# Flagellar assembly - Janthinobacterium svalbardensis
KEGG pathway jsv02040
Organism: Janthinobacterium svalbardensis (Prokaryotes > Bacteria > Betaproteobacteria > Janthinobacterium)
Projected from a reference pathway through KEGG orthologs, so not all of it need apply to this organism.
Class: Cellular Processes > Cell motility

[Genes]
* CNX70_13150: flagellar hook-basal body complex protein FliE [K02408]
* CNX70_23260: flagellar hook-basal body complex protein FliE [K02408]
* CNX70_13145: flagellar M-ring protein FliF [K02409]
* CNX70_23270: flagellar M-ring protein FliF [K02409]
* fliG (CNX70_13140): flagellar motor switch protein FliG [K02410]
* CNX70_23275: flagellar motor switch protein FliG [K02410]
* CNX70_13135: flagellar assembly protein FliH [K02411]
* CNX70_23280: flagellar assembly protein FliH [K02411]
* fliI (CNX70_13130): flagellum-specific ATP synthase FliI [K02412; EC 7.4.2.8]
* fliI (CNX70_23285): flagellar protein export ATPase FliI [K02412; EC 7.4.2.8]
* fliJ (CNX70_23290): flagellar export protein FliJ [K02413]
* CNX70_13105: hypothetical protein [K02414]
* CNX70_23295: flagellar hook-length control protein FliK [K02414]
* CNX70_13100: flagellar basal body protein [K02415]
* CNX70_13160: hypothetical protein [K02416]
* CNX70_23305: flagellar motor switch protein FliM [K02416]
* CNX70_13165: flagellar motor switch protein FliN [K02417]
* CNX70_23310: flagellar motor switch protein FliN [K02417]
* fliO (CNX70_23315): flagellar biosynthetic protein FliO [K02418]
* fliP (CNX70_13170): flagellar biosynthetic protein FliP [K02419]
* fliP (CNX70_23320): flagellar biosynthetic protein FliP [K02419]
* CNX70_13175: flagellar type III secretion system protein FliQ [K02420]
* fliQ (CNX70_23325): flagellar biosynthetic protein FliQ [K02420]
* CNX70_13180: flagellar biosynthetic protein FliR [K02421]
* fliR (CNX70_23330): flagellar biosynthetic protein FliR [K02421]
* CNX70_13190: flagellar biosynthesis protein FlhA [K02400]
* flhA (CNX70_23460): flagellar biosynthesis protein FlhA [K02400]
* CNX70_13185: flagellar type III secretion system protein FlhB [K02401]
* CNX70_23465: flagellar biosynthetic protein FlhB [K02401]
* flgA (CNX70_13065): flagella basal body P-ring formation protein FlgA [K02386]
* CNX70_23410: flagellar biosynthesis protein FlgA [K02386]
* flgB (CNX70_13060): flagellar basal body rod protein FlgB [K02387]
* CNX70_23405: flagellar basal body rod protein FlgB [K02387]
* CNX70_13055: flagellar basal body rod protein FlgC [K02388]
* flgC (CNX70_23400): flagellar basal body rod protein FlgC [K02388]
* CNX70_13050: flagellar basal body rod modification protein [K02389]
* CNX70_23395: flagellar biosynthesis protein FlgD [K02389]
* CNX70_13045: flagellar biosynthesis protein FlgE [K02390]
* CNX70_23390: flagellar hook-basal body protein [K02390]
* CNX70_13040: flagellar biosynthesis protein FlgF [K02391]
* flgF (CNX70_23385): flagellar biosynthesis protein FlgF [K02391]
* flgG (CNX70_13035): flagellar basal-body rod protein FlgG [K02392]
* flgG (CNX70_23380): flagellar basal-body rod protein FlgG [K02392]
* CNX70_13030: flagellar basal body L-ring protein FlgH [K02393]
* CNX70_23375: flagellar biosynthesis protein FlgH [K02393]
* CNX70_13025: flagellar biosynthesis protein FlgI [K02394]
* CNX70_23370: flagellar biosynthesis protein FlgI [K02394]
* CNX70_13020: flagellar biosynthesis protein FlgJ [K02395]
* CNX70_13070: flagellar assembly peptidoglycan hydrolase FlgJ [K02395]
* flgJ (CNX70_23365): flagellar assembly peptidoglycan hydrolase FlgJ [K02395]
* CNX70_13015: flagellar hook-associated protein FlgK [K02396]
* CNX70_23360: flagellar hook-associated protein FlgK [K02396]
* flgL (CNX70_13010): flagellar hook-associated protein 3 [K02397]
* flgL (CNX70_23355): flagellar hook-associated protein 3 [K02397]
* CNX70_13200: Lateral flagellin [K02406]
* CNX70_23220: flagellin [K02406]
* CNX70_13120: lateral flagellar hook-associated protein 2 [K02407]
* CNX70_20410: flagellar hook 2 domain-containing protein [K02407]
* CNX70_23230: flagellar hook protein FliD [K02407]
* fliS (CNX70_13115): flagellar export chaperone FliS [K02422]
* fliS (CNX70_23235): flagellar export chaperone FliS [K02422]
* CNX70_07635: flagellar protein FliT [K02423]
* CNX70_23240: flagellar protein FliT [K02423]
* motA (CNX70_10990): flagellar motor stator protein MotA [K02556]
* CNX70_13090: flagellar motor stator protein MotA [K02556]
* motA (CNX70_20340): flagellar motor stator protein MotA [K02556]
* motC (CNX70_23440): flagellar motor protein [K02556]
* CNX70_10995: motility protein MotB [K02557]
* CNX70_13085: histidine kinase [K02557]
* CNX70_23435: flagellar motor protein MotD [K02557]
* flgM (CNX70_13080): flagellar biosynthesis anti-sigma factor FlgM [K02398]
* flgM (CNX70_23415): flagellar biosynthesis anti-sigma factor FlgM [K02398]
* CNX70_13075: flagellar protein FlgN [K02399]
* CNX70_23420: flagellar biosynthesis protein FlgN [K02399]
* CNX70_10505: RNA polymerase sigma factor RpoD [K03086]
* CNX70_24740: RNA polymerase sigma factor RpoD [K03086]
* CNX70_10975: flagellar transcriptional regulator FlhD [K02403]
* CNX70_10980: flagellar transcriptional regulator FlhC [K02402]
* CNX70_03680: RNA polymerase factor sigma-54 [K03092]
* CNX70_13095: RNA polymerase sigma factor FliA [K02405]
* fliA (CNX70_23445): RNA polymerase sigma factor FliA [K02405]
